Organism: Candidatus Uabimicrobium amorphum SRT547, genome GCF_009002475.1 (Planctomycetota); 12 of 14 orthologous groups of one pathway present.

- GlnS, Glutamyl-tRNA synthetase (COG0008; EC 6.1.1.17): UABAM_RS12995 (WP_151968436.1, 565 aa), UABAM_RS27765 (WP_151971251.1, 493 aa)
  tRNA(Glu) + L-glutamate + ATP = L-glutamyl-tRNA(Glu) + AMP + diphosphate
- HemA, Glutamyl-tRNA reductase (COG0373; EC 1.2.1.70): UABAM_RS01800 (WP_151966280.1, 422 aa)
  (S)-4-amino-5-oxopentanoate + tRNA(Glu) + NADP(+) = L-glutamyl-tRNA(Glu) + NADPH + H(+)
- HemL, Glutamate-1-semialdehyde aminotransferase (COG0001; EC 5.4.3.8): UABAM_RS03075 (WP_151966532.1, 874 aa), UABAM_RS20655 (WP_151969896.1, 428 aa), UABAM_RS25335 (WP_151970793.1, 2294 aa)
  (S)-4-amino-5-oxopentanoate = 5-aminolevulinate
- HemB, Delta-aminolevulinic acid dehydratase (porphobilinogen synthase) (COG0113; EC 4.2.1.24): UABAM_RS31050 (WP_151971873.1, 324 aa)
  2 5-aminolevulinate = porphobilinogen + 2 H2O + H(+)
- HemC, Porphobilinogen deaminase (COG0181; EC 2.5.1.61): UABAM_RS28275 (WP_151971345.1, 304 aa)
  4 porphobilinogen + H2O = hydroxymethylbilane + 4 NH4(+)
- HemD, Uroporphyrinogen-III synthase (COG1587; EC 4.2.1.75): UABAM_RS06835 (WP_151967261.1, 229 aa)
  hydroxymethylbilane = uroporphyrinogen III + H2O
- HemE, Uroporphyrinogen-III decarboxylase (COG0407; EC 4.1.1.37): UABAM_RS05865 (WP_151967069.1, 341 aa)
  uroporphyrinogen III + 4 H(+) = coproporphyrinogen III + 4 CO2
- HemF, Coproporphyrinogen III oxidase, oxygen-dependent (COG0408; EC 1.3.3.3): UABAM_RS24035 (WP_151970542.1, 299 aa)
  coproporphyrinogen III + O2 + 2 H(+) = protoporphyrinogen IX + 2 CO2 + 2 H2O
- HemN, Coproporphyrinogen III oxidase, SAM-dependent (COG0635; EC 1.3.98.3): UABAM_RS05745 (WP_151967045.1, 435 aa), UABAM_RS12145 (WP_151968273.1, 374 aa), UABAM_RS13445 (WP_151968519.1, 454 aa)
  coproporphyrinogen III + 2 S-adenosyl-L-methionine = protoporphyrinogen IX + 2 5'-deoxyadenosine + 2 L-methionine + 2 CO2
- FldA, Protoporphyrinogen IX dehydrogenase (menaquionone) (COG0716; EC 1.3.5.3): UABAM_RS10675 (WP_151967990.1, 175 aa)
  protoporphyrinogen IX + 3 a quinone = protoporphyrin IX + 3 a quinol
- HemY, Protoporphyrinogen IX oxidase (COG1232; EC 1.3.3.4): UABAM_RS05870 (WP_151967070.1, 446 aa)
  protoporphyrinogen IX + 3 O2 = protoporphyrin IX + 3 H2O2
- HemH, Protoheme ferro-lyase (ferrochelatase) (COG0276; EC 4.99.1.1): UABAM_RS21725 (WP_151970094.1, 344 aa)
Not found in this genome: HemJ (COG1981), CysG2 (COG1648)

Pathway or system: Heme biosynthesis.
